A KEGG organism pathway
Organism: Myroides odoratimimus (Prokaryotes > Bacteria > Bacteroidota > Myroides)
Projected from a reference pathway through KEGG orthologs, so not all of it need apply to this organism.

Reaction sequence 1
(1) Acetyl-[acyl-carrier protein] + Malonyl-[acyl-carrier protein] => Acetoacetyl-[acp]. Acetyl-[acyl-carrier protein] + Malonyl-[acyl-carrier protein] <=> Acetoacetyl-[acp] + CO2 + Acyl-carrier protein (R04355, EC 2.3.1.179, 2.3.1.41). Catalysed by 3-oxoacyl-[acyl-carrier-protein] synthase I: AS202_05555; 3-oxoacyl-[acyl-carrier-protein] synthase II: AS202_17075, AS202_04600, AS202_05475, AS202_05480.
(2) Acetoacetyl-[acp] <=> (3R)-3-Hydroxybutanoyl-[acyl-carrier protein]. (3R)-3-Hydroxybutanoyl-[acyl-carrier protein] + NADP+ <=> Acetoacetyl-[acp] + NADPH + H+ (R04533, EC 1.1.1.100). Catalysed by 3-oxoacyl-[acyl-carrier protein] reductase: AS202_19090, AS202_05560.
(3) (3R)-3-Hydroxybutanoyl-[acyl-carrier protein] <=> But-2-enoyl-[acyl-carrier protein]. (3R)-3-Hydroxybutanoyl-[acyl-carrier protein] <=> But-2-enoyl-[acyl-carrier protein] + H2O (R04428, EC 4.2.1.59). Catalysed by 3-hydroxyacyl-[acyl-carrier-protein] dehydratase: AS202_05445; UDP-3-O-[3-hydroxymyristoyl] N-acetylglucosamine deacetylase / 3-hydroxyacyl-[acyl-carrier-protein] dehydratase: AS202_14030.
(4) But-2-enoyl-[acyl-carrier protein] <=> Butyryl-[acp]. Butyryl-[acp] + NAD+ <=> But-2-enoyl-[acyl-carrier protein] + NADH + H+ (R04429, EC 1.3.1.9). Catalysed by enoyl-[acyl-carrier protein] reductase / trans-2-enoyl-CoA reductase (NAD+): AS202_00390; enoyl-[acyl-carrier protein] reductase II: AS202_19530.
(5) Butyryl-[acp] + Malonyl-[acyl-carrier protein] => 3-Oxohexanoyl-[acp]. Butyryl-[acp] + Malonyl-[acyl-carrier protein] <=> 3-Oxohexanoyl-[acp] + CO2 + Acyl-carrier protein (R04952, EC 2.3.1.179, 2.3.1.41). Catalysed by 3-oxoacyl-[acyl-carrier-protein] synthase I: AS202_05555; 3-oxoacyl-[acyl-carrier-protein] synthase II: AS202_17075, AS202_04600, AS202_05475, AS202_05480.
(6) 3-Oxohexanoyl-[acp] <=> (3R)-3-Hydroxyhexanoyl-[acyl-carrier protein]. (3R)-3-Hydroxyhexanoyl-[acyl-carrier protein] + NADP+ <=> 3-Oxohexanoyl-[acp] + NADPH + H+ (R04953, EC 1.1.1.100). Catalysed by 3-oxoacyl-[acyl-carrier protein] reductase: AS202_19090, AS202_05560.
(7) (3R)-3-Hydroxyhexanoyl-[acyl-carrier protein] <=> trans-Hex-2-enoyl-[acp]. (3R)-3-Hydroxyhexanoyl-[acyl-carrier protein] <=> trans-Hex-2-enoyl-[acp] + H2O (R04954, EC 4.2.1.59). Catalysed by 3-hydroxyacyl-[acyl-carrier-protein] dehydratase: AS202_05445; UDP-3-O-[3-hydroxymyristoyl] N-acetylglucosamine deacetylase / 3-hydroxyacyl-[acyl-carrier-protein] dehydratase: AS202_14030.
(8) trans-Hex-2-enoyl-[acp] <=> Hexanoyl-[acp]. Hexanoyl-[acp] + NAD+ <=> trans-Hex-2-enoyl-[acp] + NADH + H+ (R04955, EC 1.3.1.9). Catalysed by enoyl-[acyl-carrier protein] reductase / trans-2-enoyl-CoA reductase (NAD+): AS202_00390; enoyl-[acyl-carrier protein] reductase II: AS202_19530.
(9) Hexanoyl-[acp] + Malonyl-[acyl-carrier protein] => 3-Oxooctanoyl-[acp]. Hexanoyl-[acp] + Malonyl-[acyl-carrier protein] <=> 3-Oxooctanoyl-[acp] + CO2 + Acyl-carrier protein (R04957, EC 2.3.1.179, 2.3.1.41). Catalysed by 3-oxoacyl-[acyl-carrier-protein] synthase I: AS202_05555; 3-oxoacyl-[acyl-carrier-protein] synthase II: AS202_17075, AS202_04600, AS202_05475, AS202_05480.
(10) 3-Oxooctanoyl-[acp] <=> (3R)-3-Hydroxyoctanoyl-[acyl-carrier protein]. (3R)-3-Hydroxyoctanoyl-[acyl-carrier protein] + NADP+ <=> 3-Oxooctanoyl-[acp] + NADPH + H+ (R04536, EC 1.1.1.100). Catalysed by 3-oxoacyl-[acyl-carrier protein] reductase: AS202_19090, AS202_05560.
(11) (3R)-3-Hydroxyoctanoyl-[acyl-carrier protein] <=> trans-Oct-2-enoyl-[acp]. (3R)-3-Hydroxyoctanoyl-[acyl-carrier protein] <=> trans-Oct-2-enoyl-[acp] + H2O (R04537, EC 4.2.1.59). Catalysed by 3-hydroxyacyl-[acyl-carrier-protein] dehydratase: AS202_05445; UDP-3-O-[3-hydroxymyristoyl] N-acetylglucosamine deacetylase / 3-hydroxyacyl-[acyl-carrier-protein] dehydratase: AS202_14030.
(12) trans-Oct-2-enoyl-[acp] <=> Octanoyl-[acp]. Octanoyl-[acp] + NAD+ <=> trans-Oct-2-enoyl-[acp] + NADH + H+ (R04958, EC 1.3.1.9). Catalysed by enoyl-[acyl-carrier protein] reductase / trans-2-enoyl-CoA reductase (NAD+): AS202_00390; enoyl-[acyl-carrier protein] reductase II: AS202_19530.
(13) Octanoyl-[acp] + Malonyl-[acyl-carrier protein] => 3-Oxodecanoyl-[acp]. Octanoyl-[acp] + Malonyl-[acyl-carrier protein] <=> 3-Oxodecanoyl-[acp] + CO2 + Acyl-carrier protein (R04960, EC 2.3.1.179, 2.3.1.41). Catalysed by 3-oxoacyl-[acyl-carrier-protein] synthase I: AS202_05555; 3-oxoacyl-[acyl-carrier-protein] synthase II: AS202_17075, AS202_04600, AS202_05475, AS202_05480.
(14) 3-Oxodecanoyl-[acp] <=> (3R)-3-Hydroxydecanoyl-[acyl-carrier protein]. (3R)-3-Hydroxydecanoyl-[acyl-carrier protein] + NADP+ <=> 3-Oxodecanoyl-[acp] + NADPH (R04534, EC 1.1.1.100). Catalysed by 3-oxoacyl-[acyl-carrier protein] reductase: AS202_19090, AS202_05560.
(15) (3R)-3-Hydroxydecanoyl-[acyl-carrier protein] <=> trans-Dec-2-enoyl-[acp]. (3R)-3-Hydroxydecanoyl-[acyl-carrier protein] <=> trans-Dec-2-enoyl-[acp] + H2O (R04535, EC 4.2.1.59). Catalysed by 3-hydroxyacyl-[acyl-carrier-protein] dehydratase: AS202_05445; UDP-3-O-[3-hydroxymyristoyl] N-acetylglucosamine deacetylase / 3-hydroxyacyl-[acyl-carrier-protein] dehydratase: AS202_14030.
(16) trans-Dec-2-enoyl-[acp] <=> Decanoyl-[acp]. Decanoyl-[acp] + NAD+ <=> trans-Dec-2-enoyl-[acp] + NADH + H+ (R04961, EC 1.3.1.9). Catalysed by enoyl-[acyl-carrier protein] reductase / trans-2-enoyl-CoA reductase (NAD+): AS202_00390; enoyl-[acyl-carrier protein] reductase II: AS202_19530.
(17) Decanoyl-[acp] + Malonyl-[acyl-carrier protein] => 3-Oxododecanoyl-[acp]. Decanoyl-[acp] + Malonyl-[acyl-carrier protein] <=> 3-Oxododecanoyl-[acp] + CO2 + Acyl-carrier protein (R04963, EC 2.3.1.179, 2.3.1.41). Catalysed by 3-oxoacyl-[acyl-carrier-protein] synthase I: AS202_05555; 3-oxoacyl-[acyl-carrier-protein] synthase II: AS202_17075, AS202_04600, AS202_05475, AS202_05480.
(18) 3-Oxododecanoyl-[acp] <=> (3R)-3-Hydroxydodecanoyl-[acyl-carrier protein]. (3R)-3-Hydroxydodecanoyl-[acyl-carrier protein] + NADP+ <=> 3-Oxododecanoyl-[acp] + NADPH + H+ (R04964, EC 1.1.1.100). Catalysed by 3-oxoacyl-[acyl-carrier protein] reductase: AS202_19090, AS202_05560.
(19) (3R)-3-Hydroxydodecanoyl-[acyl-carrier protein] <=> trans-Dodec-2-enoyl-[acp]. (3R)-3-Hydroxydodecanoyl-[acyl-carrier protein] <=> trans-Dodec-2-enoyl-[acp] + H2O (R04965, EC 4.2.1.59). Catalysed by 3-hydroxyacyl-[acyl-carrier-protein] dehydratase: AS202_05445; UDP-3-O-[3-hydroxymyristoyl] N-acetylglucosamine deacetylase / 3-hydroxyacyl-[acyl-carrier-protein] dehydratase: AS202_14030.
(20) trans-Dodec-2-enoyl-[acp] <=> Dodecanoyl-[acyl-carrier protein]. Dodecanoyl-[acyl-carrier protein] + NAD+ <=> trans-Dodec-2-enoyl-[acp] + NADH + H+ (R04724, EC 1.3.1.9). Catalysed by enoyl-[acyl-carrier protein] reductase / trans-2-enoyl-CoA reductase (NAD+): AS202_00390; enoyl-[acyl-carrier protein] reductase II: AS202_19530.
(21) Dodecanoyl-[acyl-carrier protein] + Malonyl-[acyl-carrier protein] => 3-Oxotetradecanoyl-[acp]. Dodecanoyl-[acyl-carrier protein] + Malonyl-[acyl-carrier protein] <=> 3-Oxotetradecanoyl-[acp] + CO2 + Acyl-carrier protein (R04726, EC 2.3.1.179, 2.3.1.41). Catalysed by 3-oxoacyl-[acyl-carrier-protein] synthase I: AS202_05555; 3-oxoacyl-[acyl-carrier-protein] synthase II: AS202_17075, AS202_04600, AS202_05475, AS202_05480.
(22) 3-Oxotetradecanoyl-[acp] <=> (3R)-3-Hydroxytetradecanoyl-[acyl-carrier protein]. (3R)-3-Hydroxytetradecanoyl-[acyl-carrier protein] + NADP+ <=> 3-Oxotetradecanoyl-[acp] + NADPH + H+ (R04566, EC 1.1.1.100). Catalysed by 3-oxoacyl-[acyl-carrier protein] reductase: AS202_19090, AS202_05560.
(23) (3R)-3-Hydroxytetradecanoyl-[acyl-carrier protein] <=> trans-Tetradec-2-enoyl-[acp]. (3R)-3-Hydroxytetradecanoyl-[acyl-carrier protein] <=> trans-Tetradec-2-enoyl-[acp] + H2O (R04568, EC 4.2.1.59). Catalysed by 3-hydroxyacyl-[acyl-carrier-protein] dehydratase: AS202_05445; UDP-3-O-[3-hydroxymyristoyl] N-acetylglucosamine deacetylase / 3-hydroxyacyl-[acyl-carrier-protein] dehydratase: AS202_14030.
(24) trans-Tetradec-2-enoyl-[acp] <=> Tetradecanoyl-[acp]. Tetradecanoyl-[acp] + NAD+ <=> trans-Tetradec-2-enoyl-[acp] + NADH + H+ (R04966, EC 1.3.1.9). Catalysed by enoyl-[acyl-carrier protein] reductase / trans-2-enoyl-CoA reductase (NAD+): AS202_00390; enoyl-[acyl-carrier protein] reductase II: AS202_19530.
(25) Tetradecanoyl-[acp] + Malonyl-[acyl-carrier protein] => 3-Oxohexadecanoyl-[acp]. Tetradecanoyl-[acp] + Malonyl-[acyl-carrier protein] <=> 3-Oxohexadecanoyl-[acp] + CO2 + Acyl-carrier protein (R04968, EC 2.3.1.179, 2.3.1.41). Catalysed by 3-oxoacyl-[acyl-carrier-protein] synthase I: AS202_05555; 3-oxoacyl-[acyl-carrier-protein] synthase II: AS202_17075, AS202_04600, AS202_05475, AS202_05480.
(26) 3-Oxohexadecanoyl-[acp] <=> (3R)-3-Hydroxypalmitoyl-[acyl-carrier protein]. (3R)-3-Hydroxypalmitoyl-[acyl-carrier protein] + NADP+ <=> 3-Oxohexadecanoyl-[acp] + NADPH + H+ (R04543, EC 1.1.1.100). Catalysed by 3-oxoacyl-[acyl-carrier protein] reductase: AS202_19090, AS202_05560.
(27) (3R)-3-Hydroxypalmitoyl-[acyl-carrier protein] <=> trans-Hexadec-2-enoyl-[acp]. (3R)-3-Hydroxypalmitoyl-[acyl-carrier protein] <=> trans-Hexadec-2-enoyl-[acp] + H2O (R04544, EC 4.2.1.59). Catalysed by 3-hydroxyacyl-[acyl-carrier-protein] dehydratase: AS202_05445; UDP-3-O-[3-hydroxymyristoyl] N-acetylglucosamine deacetylase / 3-hydroxyacyl-[acyl-carrier-protein] dehydratase: AS202_14030.
(28) trans-Hexadec-2-enoyl-[acp] <=> Hexadecanoyl-[acp]. Hexadecanoyl-[acp] + NAD+ <=> trans-Hexadec-2-enoyl-[acp] + NADH + H+ (R04969, EC 1.3.1.9). Catalysed by enoyl-[acyl-carrier protein] reductase / trans-2-enoyl-CoA reductase (NAD+): AS202_00390; enoyl-[acyl-carrier protein] reductase II: AS202_19530.

Reaction sequence 2 (genes listed for only part of it)
(1) Acetyl-CoA <=> Malonyl-CoA. ATP + Acetyl-CoA + HCO3- <=> ADP + Orthophosphate + Malonyl-CoA (R00742, EC 6.4.1.2). Catalysed by acetyl-CoA carboxylase, biotin carboxylase subunit: AS202_06610; acetyl-CoA carboxylase carboxyl transferase subunit alpha: AS202_00770; acetyl-CoA carboxylase carboxyl transferase subunit beta: AS202_08715; acetyl-CoA carboxylase biotin carboxyl carrier protein: AS202_06615.
(2) Malonyl-CoA => Malonyl-[acyl-carrier protein]. Malonyl-CoA + Acyl-carrier protein <=> CoA + Malonyl-[acyl-carrier protein] (R01626, EC 2.3.1.39). Catalysed by [acyl-carrier-protein] S-malonyltransferase: AS202_08630.
(3) From the substrate of step 1: Acetyl-CoA => Acetyl-[acyl-carrier protein]. Reaction R01624. No gene is listed for this step.
(4) Acetyl-[acyl-carrier protein] + Malonyl-[acyl-carrier protein] => Acetoacetyl-[acp]. Reaction R04355 (AS202_05555, AS202_17075, AS202_04600, AS202_05475, AS202_05480), as in step 1 of reaction sequence 1.
  Alternative to steps 3-4: Acetyl-CoA + Malonyl-[acyl-carrier protein] => Acetoacetyl-[acp]. Acetyl-CoA + Malonyl-[acyl-carrier protein] <=> Acetoacetyl-[acp] + CoA + CO2 (R10707, EC 2.3.1.180). Catalysed by 3-oxoacyl-[acyl-carrier-protein] synthase III: AS202_05535, AS202_06620, AS202_11035, AS202_02730, AS202_07890, AS202_12990.

Further reactions
  Hexadecanoic acid => Palmitoyl-CoA. ATP + Hexadecanoic acid + CoA <=> AMP + Palmitoyl-CoA + Diphosphate (R01280, EC 6.2.1.3). Catalysed by long-chain-fatty-acid---CoA ligase: AS202_12955.
  Acyl-[acyl-carrier protein] + Malonyl-[acyl-carrier protein] => 3-Oxoacyl-[acyl-carrier protein]. Acyl-[acyl-carrier protein] + Malonyl-[acyl-carrier protein] <=> 3-Oxoacyl-[acyl-carrier protein] + CO2 + Acyl-carrier protein (R02768, EC 2.3.1.179, 2.3.1.41). Catalysed by 3-oxoacyl-[acyl-carrier-protein] synthase I: AS202_05555; 3-oxoacyl-[acyl-carrier-protein] synthase II: AS202_17075, AS202_04600, AS202_05475, AS202_05480.
  3-Oxoacyl-[acyl-carrier protein] <=> (3R)-3-Hydroxyacyl-[acyl-carrier protein]. (3R)-3-Hydroxyacyl-[acyl-carrier protein] + NADP+ <=> 3-Oxoacyl-[acyl-carrier protein] + NADPH + H+ (R02767, EC 1.1.1.100). Catalysed by 3-oxoacyl-[acyl-carrier protein] reductase: AS202_19090, AS202_05560.
  (3R)-3-Hydroxyacyl-[acyl-carrier protein] <=> trans-2,3-Dehydroacyl-[acyl-carrier protein]. (3R)-3-Hydroxyacyl-[acyl-carrier protein] <=> trans-2,3-Dehydroacyl-[acyl-carrier protein] + H2O (R10208, EC 4.2.1.59). Catalysed by 3-hydroxyacyl-[acyl-carrier-protein] dehydratase: AS202_05445; UDP-3-O-[3-hydroxymyristoyl] N-acetylglucosamine deacetylase / 3-hydroxyacyl-[acyl-carrier-protein] dehydratase: AS202_14030.
  trans-2,3-Dehydroacyl-[acyl-carrier protein] <=> Acyl-[acyl-carrier protein]. Acyl-[acyl-carrier protein] + NAD+ <=> trans-2,3-Dehydroacyl-[acyl-carrier protein] + NADH + H+ (R01403, EC 1.3.1.9). Catalysed by enoyl-[acyl-carrier protein] reductase / trans-2-enoyl-CoA reductase (NAD+): AS202_00390; enoyl-[acyl-carrier protein] reductase II: AS202_19530.
  Hexadecanoyl-[acp] + Malonyl-[acyl-carrier protein] => 3-Oxostearoyl-[acp]. Hexadecanoyl-[acp] + Malonyl-[acyl-carrier protein] <=> 3-Oxostearoyl-[acp] + Acyl-carrier protein + CO2 (R07762, EC 2.3.1.179, 2.3.1.41). Catalysed by 3-oxoacyl-[acyl-carrier-protein] synthase I: AS202_05555; 3-oxoacyl-[acyl-carrier-protein] synthase II: AS202_17075, AS202_04600, AS202_05475, AS202_05480.
  3-Oxostearoyl-[acp] <=> (3R)-3-Hydroxyoctadecanoyl-[acyl-carrier protein]. 3-Oxostearoyl-[acp] + NADPH + H+ <=> (3R)-3-Hydroxyoctadecanoyl-[acyl-carrier protein] + NADP+ (R07763, EC 1.1.1.100). Catalysed by 3-oxoacyl-[acyl-carrier protein] reductase: AS202_19090, AS202_05560.
  (3R)-3-Hydroxyoctadecanoyl-[acyl-carrier protein] <=> (2E)-Octadecenoyl-[acp]. (3R)-3-Hydroxyoctadecanoyl-[acyl-carrier protein] <=> (2E)-Octadecenoyl-[acp] + H2O (R07764, EC 2.3.1.-, 4.2.1.-). Catalysed by 3-hydroxyacyl-[acyl-carrier-protein] dehydratase: AS202_05445.
  (2E)-Octadecenoyl-[acp] <=> Octadecanoyl-[acyl-carrier protein]. (2E)-Octadecenoyl-[acp] + NADH + H+ <=> Octadecanoyl-[acyl-carrier protein] + NAD+ (R07765, EC 1.3.1.9). Catalysed by enoyl-[acyl-carrier protein] reductase II: AS202_19530.
  Octadecanoyl-[acyl-carrier protein] => Oleoyl-[acyl-carrier protein]. Octadecanoyl-[acyl-carrier protein] + 2 Reduced ferredoxin + Oxygen + 2 H+ <=> Oleoyl-[acyl-carrier protein] + 2 Oxidized ferredoxin + 2 H2O (R03370, EC 1.14.19.2). Catalysed by acyl-[acyl-carrier protein] desaturase: AS202_04655.
  Hexadecanoyl-[acp] => Hexadecenoyl-[acyl-carrier protein]. Hexadecanoyl-[acp] + 2 Reduced ferredoxin + Oxygen + 2 H+ <=> Hexadecenoyl-[acyl-carrier protein] + 2 Oxidized ferredoxin + 2 H2O (R08161, EC 1.14.19.2). Catalysed by acyl-[acyl-carrier protein] desaturase: AS202_04655.
  Long-chain fatty acid => Long-chain acyl-CoA. ATP + Long-chain fatty acid + CoA <=> AMP + Diphosphate + Long-chain acyl-CoA (R00390, EC 6.2.1.3). Catalysed by long-chain-fatty-acid---CoA ligase: AS202_12955.

Other genes on the map
  AS202_05485: acyl carrier protein [K02078]
  AS202_05550: acyl carrier protein [K02078]
  AS202_04605: acyl carrier protein [K02078]

This pathway is Fatty acid biosynthesis - Myroides odoratimimus.
KEGG pathway mod00061
Class: Metabolism > Lipid metabolism

Modules complete in this genome
  beta-Oxidation, acyl-CoA synthesis (M00086)
  Fatty acid biosynthesis, initiation (M00082)
  Fatty acid biosynthesis, elongation (M00083)
